Organism: Musa acuminata

Inferred computationally, by protein orthology, from the curated rice pathway; names of forms and residue numbers follow that pathway's proteins.

Steps, following the curated links (steps without a link are placed after those that make their inputs):

Reaction 1: Branched-chain amino acid aminotransferase
Reaction: 2OG + L-Val -> KIV + L-Glu
Compartment: cytosol
Catalyst: Homologues of aminotransferase domain containing protein (LOC_OS04G47190.1), branched-chain-amino-acid:2-oxoglutarate transaminase activity (EC 2.6.1.42)
Where:
  2OG = 2-oxoglutarate(2-)
  L-Val = L-valine zwitterion
  KIV = 3-methyl-2-oxobutanoate
  L-Glu = L-glutamate(1-)
  Homologues of aminotransferase domain containing protein (LOC_OS04G47190.1) = any of Ma03_g16070, Ma08_g04930
Follows, from another pathway: dihydroxy-acid dehydratase
Next: step 2

Reaction 2: 3-methyl-2-oxobutanoate hydroxymethyltransferase
Reaction: 5,10-methylene-THF + KIV + H2O -> 2-dehydropantoate + THF
Compartment: cytosol
Catalyst: Ma10_g14820, 3-methyl-2-oxobutanoate hydroxymethyltransferase activity (EC 2.1.2.11)
Where:
  5,10-methylene-THF = (6R)-5,10-methylenetetrahydrofolic acid
  2-dehydropantoate = 2-dehydropantoic acid
  THF = (6S)-5,6,7,8-tetrahydrofolate(2-)

Reaction 3: Pantoate--beta-alanine ligase
Reaction: L-pantoate + b-Ala + ATP -> PanK + PPi + AMP
Compartment: cytosol
Catalyst: Ma07_g02550, pantoate-beta-alanine ligase activity (EC 6.3.2.1)
Where:
  L-pantoate = (R)-pantoate
  b-Ala = beta-alanine zwitterion
  PanK = (R)-pantothenate
Leads on, in another pathway, to: Pantothenate kinase

Members (4): Ma03_g16070, Ma07_g02550, Ma08_g04930, Ma10_g14820

Pathway: Pantothenate biosynthesis II
Plant Reactome R-MAC-1119544; GO: pantothenate biosynthetic process (GO:0015940)

Part of: Cofactor biosyntheses